One subsystem of AGORA2 Oscillibacter ruminantium GH1, a genome-scale metabolic model of Oscillibacter ruminantium GH1, version 2.01: 23 reactions and 30 genes.
Reactions are grouped by the subsystem they have in other AGORA2 strains.

1. 5-deoxyadenosine nuclosidase
   5-Deoxyadenosine + H2O -> 5-deoxyribose + Adenine  (cytoplasm)

2. acetylornithine transaminase, EC 2.6.1.11
   N(2)-acetyl-L-ornithine + 2-Oxoglutarate <-> 2-acetamido-5-oxopentanoate + L-glutamate  (cytoplasm)
   Genes: ON16_RS10080 or ON16_RS01580

3. glutamate 5-kinase, EC 2.7.2.11
   ATP + L-glutamate -> ADP + L-Glutamate 5-phosphate  (cytoplasm)
   Genes: ON16_RS04010

4. Glutamate-5-semialdehyde dehydrogenase, reversible, EC 1.2.1.41
   L-Glutamate 5-phosphate + H+ + NADPH <-> L-Glutamate 5-semialdehyde + NADP+ + phosphate  (cytoplasm)
   Genes: ON16_RS04005

5. ornithine transacetylase, EC 2.3.1.35
   N(2)-acetyl-L-ornithine + L-glutamate <-> N-acetyl-L-glutamate(2-) + Ornithine  (cytoplasm)
   Genes: ON16_RS01570 or ON16_RS10090

6. acetylglutamate kinase, EC 2.7.2.8
   N-acetyl-L-glutamate(2-) + ATP -> N-acetyl-L-gamma-glutamyl phosphate(3-) + ADP  (cytoplasm)
   Genes: ON16_RS01575 or ON16_RS10085

7. ornithine cyclodeaminase, EC 4.3.1.12
   Ornithine -> Ammonium + L-proline  (cytoplasm)
   Genes: ON16_RS05390

8. L-ProlineNADP+ 5-oxidoreductase, EC 1.5.1.2
   NADP+ + L-proline <-> 1-Pyrroline-5-carboxylate + 2 H+ + NADPH  (cytoplasm)
   Genes: ON16_RS04000

9. L-ProlineNAD+ 5-Oxidoreductase, EC 1.5.1.2, 1.5.99.8
   NAD+ + L-proline -> 1-Pyrroline-5-carboxylate + 2 H+ + NADH  (cytoplasm)
   Genes: ON16_RS04000

10. allophanate hydrolase, EC 3.5.1.54
   Allophanate + H2O + 3 H+ -> 2 CO2 + 2 Ammonium  (cytoplasm)
   Genes: ON16_RS02435 and ON16_RS02430

11. amidase, EC 3.5.1.4
   4-Guanidinobutanamide + H2O -> 4-Guanidinobutanoate + Ammonium  (cytoplasm)
   Genes: ON16_RS01160

12. amidase, EC 3.5.1.4
   H2O + 2-Phenylacetamide -> Ammonium + phenylacetate  (cytoplasm)
   Genes: ON16_RS01160

13. amidase, EC 3.5.1.4
   Acetamide + H2O -> Acetate + Ammonium  (cytoplasm)
   Genes: ON16_RS01160

14. amidase, EC 3.5.1.4
   Acrylamide + H2O -> acrylate + Ammonium  (cytoplasm)
   Genes: ON16_RS01160

15. Arginine deiminase, EC 3.5.3.6
   L-arginine + H2O -> L-citrulline + Ammonium  (cytoplasm)
   Genes: ON16_RS05795

16. arginine decarboxylase, EC 4.1.1.19
   L-arginine + H+ -> agmatinium(2+) + CO2  (cytoplasm)
   Genes: ON16_RS00545 or ON16_RS00530

17. agmatinase, EC 3.5.3.11
   agmatinium(2+) + H2O -> Putrescine + Urea  (cytoplasm)
   Genes: ON16_RS01955 or ON16_RS00555

18. Carbamate kinase, EC 2.7.2.2
   ATP + CO2 + Ammonium <-> ADP + Carbamoyl phosphate + 2 H+  (cytoplasm)
   Genes: ON16_RS03595 or ON16_RS10665

19. L-Erythro-4-Hydroxyglutamate:2-Oxoglutarate Aminotransferase, EC 2.6.1.1
   2-Oxoglutarate + erythro-4-hydroxy-L-glutamate(1-) -> 4-hydroxy-2-oxoglutarate(2-) + L-glutamate  (cytoplasm)
   Genes: ON16_RS08220 or ON16_RS13045 or ON16_RS10575 or ON16_RS01125 or ON16_RS05675

20. 2-dehydro-3-deoxy-phosphogluconate aldolase, EC 4.1.2.14
   4-hydroxy-2-oxoglutarate(2-) <-> glyoxylate + Pyruvate  (cytoplasm)
   Genes: ON16_RS14195 and ON16_RS14195

21. methylthioadenosine nucleosidase, EC 3.2.2.16
   5-Methylthioadenosine + H2O -> 5-Methylthio-D-ribose + Adenine  (cytoplasm)
   Genes: ON16_RS02890 and ON16_RS02890

22. 5-methylthioribose kinase, EC 2.7.1.100
   5-Methylthio-D-ribose + ATP -> 5-Methylthio-5-deoxy-D-ribose 1-phosphate + ADP + H+  (cytoplasm)
   Genes: ON16_RS00615

23. 5-Methylthioribose-1-Phosphate Isomerase, EC 5.3.1.23
   5-Methylthio-5-deoxy-D-ribose 1-phosphate <-> 5-Methylthio-5-deoxy-D-ribulose 1-phosphate  (cytoplasm)
   Genes: ON16_RS00620 or ON16_RS01545

Subsystem: Arginine and proline metabolism